Pathway: de novo nicotinamide adenine dinucleotide biosynthetic pathway
Species: Ictidomys tridecemlineatus
Database: Rat Genome Database Pathway Ontology annotations
Description: Those metabolic reactions involved in the de novo synthesis of nicotinamide adenine dinucleotide (NAD), downstream of kynurenine metabolism of tryptophan degradation.
Identifier: PW:0001276
Synonyms: de novo NAD biosynthetic pathway
Parent terms: is a nicotinamide adenine dinucleotide biosynthetic pathway
Evidence codes: ISO sequence orthology

Genes annotated directly (5):
- Nadsyn1 (NAD synthetase 1): ISO PMID:20007326
- Nmnat1 (nicotinamide nucleotide adenylyltransferase 1): ISO PMID:20007326
- Nmnat2 (nicotinamide nucleotide adenylyltransferase 2): ISO PMID:20007326
- Nmnat3 (nicotinamide nucleotide adenylyltransferase 3): ISO PMID:20007326
- Qprt (quinolinate phosphoribosyltransferase): ISO PMID:20007326
